Organism: Sorghum bicolor
Source: MapMan bin assignment (PLAZA 5.0)

Genes assigned to this bin (3):
- LOC8056874 (homocysteine S-methyltransferase 1)
- LOC8070125 (homocysteine S-methyltransferase 3)
- LOC8072141 (homocysteine S-methyltransferase 4)

MapMan bin: Amino acid metabolism > biosynthesis > aspartate family > aspartate-derived amino acids > methionine > S-methylmethionine cycle > homocysteine S-methyltransferase
Identifier: 4.1.2.2.6.3.1
Parent bin: Amino acid metabolism > biosynthesis > aspartate family > aspartate-derived amino acids > methionine > S-methylmethionine cycle
